panAsp_v2 (panAsp-GEM): Biotin metabolism
Organism: Aspergillus oryzae
6 reactions and 5 genes.

1. 3-hydroxyglutaryl-[acp]-methyl-ester:NADP+ oxidoreductase, EC 1.1.1.100
   NADPH + 3-Ketoglutaryl-[acp] methyl ester <-> NADP(+) + 3-Hydroxyglutaryl-[acp] methyl ester  (cytoplasm)
   Genes: cluster_14476 or cluster_14804 or cluster_2325
   Note: Added from OtherAsp via addRxnsAndMets()

2. 3-hydroxypimeloyl-[acp]-methyl-ester:NADP+ oxidoreductase, EC 1.1.1.100
   NADPH + 3-Ketopimeloyl-[acp] methyl ester <-> NADP(+) + 3-Hydroxypimeloyl-[acp] methyl ester  (cytoplasm)
   Genes: cluster_14476 or cluster_14804 or cluster_2325
   Note: Added from OtherAsp via addRxnsAndMets()

3. 3-hydroxyglutaryl-[acp]-methyl-ester:NADP+ oxidoreductase, EC 1.1.1.100
   NADPH + 3-Ketoglutaryl-[acp] methyl ester <-> NADP(+) + 3-Hydroxyglutaryl-[acp] methyl ester  (peroxisome)
   Genes: cluster_13789
   Note: Added from OtherAsp via addRxnsAndMets()

4. 3-hydroxypimeloyl-[acp]-methyl-ester:NADP+ oxidoreductase, EC 1.1.1.100
   NADPH + 3-Ketopimeloyl-[acp] methyl ester <-> NADP(+) + 3-Hydroxypimeloyl-[acp] methyl ester  (peroxisome)
   Genes: cluster_13789
   Note: Added from OtherAsp via addRxnsAndMets()

5. 3-hydroxyglutaryl-[acp]-methyl-ester:NADP+ oxidoreductase, EC 1.1.1.100
   NADPH + 3-Ketoglutaryl-[acp] methyl ester <-> NADP(+) + 3-Hydroxyglutaryl-[acp] methyl ester  (extracellular)
   Genes: cluster_12797
   Note: Added from OtherAsp via addRxnsAndMets()

6. 3-hydroxypimeloyl-[acp]-methyl-ester:NADP+ oxidoreductase, EC 1.1.1.100
   NADPH + 3-Ketopimeloyl-[acp] methyl ester <-> NADP(+) + 3-Hydroxypimeloyl-[acp] methyl ester  (extracellular)
   Genes: cluster_12797
   Note: Added from OtherAsp via addRxnsAndMets()

Genes: cluster_14476, cluster_14804, cluster_2325, cluster_13789, cluster_12797